A KEGG organism pathway
Organism: Mycobacterium canettii CIPT 140070017 (Prokaryotes > Bacteria > Actinomycetota > Mycobacterium)
Genes are placed on KEGG's reference pathway by orthology. The organism may not use every step.

Reaction sequence 1
1) UDP => dUDP. dUDP + Thioredoxin disulfide + H2O <=> Thioredoxin + UDP (R02018, EC 1.17.4.1). Catalysed by ribonucleoside-diphosphate reductase alpha chain: nrdZ (BN45_10637), nrdE (BN45_60035); ribonucleoside-diphosphate reductase beta chain: nrdB (BN45_10256), nrdF (BN45_50255), nrdF (BN45_60031).
2) dUDP <=> dUTP. ATP + dUDP <=> ADP + dUTP (R02331, EC 2.7.4.6). Catalysed by nucleoside-diphosphate kinase: ndkA (BN45_50824).
3) dUTP => dUMP. dUTP + H2O <=> dUMP + Diphosphate (R02100, EC 3.6.1.23). Catalysed by dUTP diphosphatase: dut (BN45_51076).
4) dUMP => dTMP. dUMP + 5,10-Methylenetetrahydrofolate <=> Dihydrofolate + dTMP (R02101, EC 2.1.1.45). Catalysed by thymidylate synthase: thyA (BN45_51148). Alternatively: 5,10-Methylenetetrahydrofolate + dUMP + NADPH + H+ <=> Tetrahydrofolate + dTMP + NADP+ (R06613, EC 2.1.1.148). Catalysed by thymidylate synthase (FAD): thyX (BN45_51138).
5) dTMP => dTDP. ATP + dTMP <=> ADP + dTDP (R02094, EC 2.7.4.9). Catalysed by dTMP kinase: tmk (BN45_60276).
6) dTDP <=> dTTP. ATP + dTDP <=> ADP + dTTP (R02093, EC 2.7.4.6). Catalysed by nucleoside-diphosphate kinase: ndkA.

Reaction sequence 2
1) UMP <=> UDP. ATP + UMP <=> ADP + UDP (R00158, EC 2.7.4.22). Catalysed by uridylate kinase: pyrH (BN45_51287).
2) UDP <=> UTP. ATP + UDP <=> ADP + UTP (R00156, EC 2.7.4.6). Catalysed by nucleoside-diphosphate kinase: ndkA.
3) UTP => CTP. ATP + UTP + Ammonia <=> ADP + Orthophosphate + CTP (R00571, EC 6.3.4.2). Catalysed by CTP synthase: pyrG (BN45_40174). Alternatively: ATP + UTP + L-Glutamine + H2O <=> ADP + Orthophosphate + CTP + L-Glutamate (R00573, EC 6.3.4.2). Catalysed by CTP synthase: pyrG.
4) CTP <=> CDP. ATP + CDP <=> ADP + CTP (R00570, EC 2.7.4.6). Catalysed by nucleoside-diphosphate kinase: ndkA.

Reaction sequence 3
1) ADP => dADP. dADP + Thioredoxin disulfide + H2O <=> Thioredoxin + ADP (R02017, EC 1.17.4.1). Catalysed by ribonucleoside-diphosphate reductase alpha chain: nrdZ, nrdE; ribonucleoside-diphosphate reductase beta chain: nrdB, nrdF.
2) dADP => dATP. ATP + dADP <=> ADP + dATP (R01137, EC 2.7.4.6). Catalysed by nucleoside-diphosphate kinase: ndkA.
3) New starting compound: GDP => dGDP. dGDP + Thioredoxin disulfide + H2O <=> GDP + Thioredoxin (R02019, EC 1.17.4.1). Catalysed by ribonucleoside-diphosphate reductase alpha chain: nrdZ, nrdE; ribonucleoside-diphosphate reductase beta chain: nrdB, nrdF.
4) dGDP => dGTP. ATP + dGDP <=> ADP + dGTP (R01857, EC 2.7.4.6). Catalysed by nucleoside-diphosphate kinase: ndkA.
5) New starting compound: CDP => dCDP. dCDP + Thioredoxin disulfide + H2O <=> Thioredoxin + CDP (R02024, EC 1.17.4.1). Catalysed by ribonucleoside-diphosphate reductase alpha chain: nrdZ, nrdE; ribonucleoside-diphosphate reductase beta chain: nrdB, nrdF.
6) dCDP <=> dCTP. ATP + dCDP <=> ADP + dCTP (R02326, EC 2.7.4.6). Catalysed by nucleoside-diphosphate kinase: ndkA.
7) New starting compound: UDP => dUDP. Reaction R02018 (nrdZ, nrdE, nrdB, nrdF), as in step 1 of reaction sequence 1.
8) dUDP <=> dUTP. Reaction R02331 (ndkA), as in step 2 of reaction sequence 1.

Reaction sequence 4
1) L-Glutamine => Carbamoyl phosphate. 2 ATP + L-Glutamine + HCO3- + H2O <=> 2 ADP + Orthophosphate + L-Glutamate + Carbamoyl phosphate (R00575, EC 6.3.5.5). Catalysed by carbamoyl-phosphate synthase large subunit: carB (BN45_30474); carbamoyl-phosphate synthase small subunit: carA (BN45_30473).
2) Carbamoyl phosphate => N-Carbamoyl-L-aspartate. Carbamoyl phosphate + L-Aspartate <=> Orthophosphate + N-Carbamoyl-L-aspartate (R01397, EC 2.1.3.2). Catalysed by aspartate carbamoyltransferase catalytic subunit: pyrB (BN45_30470).
3) N-Carbamoyl-L-aspartate <=> (S)-Dihydroorotate. (S)-Dihydroorotate + H2O <=> N-Carbamoyl-L-aspartate (R01993, EC 3.5.2.3). Catalysed by dihydroorotase: pyrC (BN45_30471).
4) (S)-Dihydroorotate <=> Orotate. (S)-Dihydroorotate + Quinone <=> Orotate + Hydroquinone (R01868, EC 1.3.5.2). Catalysed by dihydroorotate dehydrogenase: pyrD (BN45_50462).
5) Orotate + 5-Phospho-alpha-D-ribose 1-diphosphate <=> Orotidine 5'-phosphate. Orotidine 5'-phosphate + Diphosphate <=> Orotate + 5-Phospho-alpha-D-ribose 1-diphosphate (R01870, EC 2.4.2.10). Catalysed by orotate phosphoribosyltransferase: pyrE (BN45_10423).
6) Orotidine 5'-phosphate => UMP. Orotidine 5'-phosphate <=> UMP + CO2 (R00965, EC 4.1.1.23). Catalysed by orotidine-5'-phosphate decarboxylase: pyrF (BN45_30475).

Further reactions
  Uracil => UMP. UMP + Diphosphate <=> Uracil + 5-Phospho-alpha-D-ribose 1-diphosphate (R00966, EC 2.4.2.9). Catalysed by uracil phosphoribosyltransferase: upp (BN45_60348); pyrimidine operon attenuation protein / uracil phosphoribosyltransferase: pyrR (BN45_30469).
  dUMP => dUDP. ATP + dUMP <=> ADP + dUDP (R02098, EC 2.7.4.9). Catalysed by dTMP kinase: tmk.
  Deoxyuridine <=> Uracil. Deoxyuridine + Orthophosphate <=> Uracil + 2-Deoxy-D-ribose 1-phosphate (R02484, EC 2.4.2.4). Catalysed by thymidine phosphorylase: deoA (BN45_60355).
  Thymidine <=> Thymine + 2-Deoxy-D-ribose 1-phosphate. Thymidine + Orthophosphate <=> Thymine + 2-Deoxy-D-ribose 1-phosphate (R01570, EC 2.4.2.4). Catalysed by thymidine phosphorylase: deoA.
  dTTP => dTMP. dTTP + H2O <=> dTMP + Diphosphate (R11323, EC 3.6.1.9, 3.6.1.-). Catalysed by nucleoside triphosphate diphosphatase: BN45_30055; nucleoside triphosphate pyrophosphatase: BN45_60320.
  UTP => UMP. UTP + H2O <=> UMP + Diphosphate (R00662, EC 3.6.1.9, 3.6.1.-). Catalysed by nucleoside triphosphate diphosphatase: BN45_30055; nucleoside triphosphate pyrophosphatase: BN45_60320.
  CTP => CMP. CTP + H2O <=> CMP + Diphosphate (R00515, EC 3.6.1.9, 3.6.1.-). Catalysed by nucleoside triphosphate diphosphatase: BN45_30055; nucleoside triphosphate pyrophosphatase: BN45_60320.
  CMP <=> CDP. ATP + CMP <=> ADP + CDP (R00512, EC 2.7.4.25). Catalysed by CMP/dCMP kinase: cmk (BN45_40192).
  dCMP <=> dCDP. ATP + dCMP <=> ADP + dCDP (R01665, EC 2.7.4.25). Catalysed by CMP/dCMP kinase: cmk.
  2'-Deoxy-5-hydroxymethylcytidine-5'-diphosphate => 2'-Deoxy-5-hydroxymethylcytidine-5'-triphosphate. 2'-Deoxy-5-hydroxymethylcytidine-5'-diphosphate + ATP <=> 2'-Deoxy-5-hydroxymethylcytidine-5'-triphosphate + ADP (R00139, EC 2.7.4.6). Catalysed by nucleoside-diphosphate kinase: ndkA.
  Deoxycytidine => Deoxyuridine. Deoxycytidine + H2O <=> Deoxyuridine + Ammonia (R02485, EC 3.5.4.5). Catalysed by cytidine deaminase: cdd (BN45_60356).
  dCTP => dUTP. dCTP + H2O <=> dUTP + Ammonia (R02325, EC 3.5.4.13). Catalysed by dCTP deaminase: dcd (BN45_10353).
  Cytidine => Uridine. Cytidine + H2O <=> Uridine + Ammonia (R01878, EC 3.5.4.5). Catalysed by cytidine deaminase: cdd.

Name of this pathway: Pyrimidine metabolism - Mycobacterium canettii CIPT 140070017
KEGG pathway mcz00240
Class: Metabolism > Nucleotide metabolism

Modules complete in this genome
  Pyrimidine ribonucleotide biosynthesis, UMP => UDP/UTP,CDP/CTP (M00052)
  Deoxyribonucleotide biosynthesis, ADP/GDP/CDP/UDP => dATP/dGTP/dCTP/dUTP (M00053)
  Pyrimidine deoxyribonucleotide biosynthesis, UDP => dTTP (M00938)
